Organism: Digitaria exilis
Source: MapMan bin assignment (PLAZA 5.0)

Component CAP-D2B (2):
Dexi3A01G0031960, Dexi3B01G0033340

Component CAP-G2 (2):
Dexi9A01G0016260, Dexi9B01G0012110

Component CAP-H2 (2):
Dexi2B01G0026920, Dexi2A01G0028210

MapMan bin: Cell cycle organisation > mitosis and meiosis > chromatin condensation > condensin II complex
Identifier: 13.3.1.3
Parent bin: Cell cycle organisation > mitosis and meiosis > chromatin condensation
Child terms with annotated genes: Cell cycle organisation > mitosis and meiosis > chromatin condensation > condensin II complex > component CAP-D2B (2); Cell cycle organisation > mitosis and meiosis > chromatin condensation > condensin II complex > component CAP-G2 (2); Cell cycle organisation > mitosis and meiosis > chromatin condensation > condensin II complex > component CAP-H2 (2)
